EMBL GEMs Ilyobacter polytropus DSM 2926: Transport, extracellular
Organism: Ilyobacter polytropus DSM 2926
42 reactions and 27 genes.
The model file names no subsystems; reactions are grouped by the subsystem or pathway that their identifiers have in BiGG, VMH, KEGG or MetaCyc, so a group may be only a fragment of its pathway.

1. Acetoacetate transport via proton symport
   Acetoacetate [extracellular space] + H+ [extracellular space] ⇌ Acetoacetate [cytosol] + H+ [cytosol]
   Genes: WP_013388543.1

2. Acetaldehyde reversible transport
   Acetaldehyde [extracellular space] ⇌ Acetaldehyde [cytosol]
   Genes: none (spontaneous)

3. L alanine reversible transport via proton symport
   L-Alanine [extracellular space] + H+ [extracellular space] ⇌ L-Alanine [cytosol] + H+ [cytosol]
   Genes: WP_041921104.1

4. Alanine-Sodium symporter
   L-Alanine [extracellular space] + Sodium [extracellular space] → L-Alanine [cytosol] + Sodium [cytosol]
   Genes: WP_013388934.1

5. L arganine reversible transport via proton symport
   L-Arginine [extracellular space] + H+ [extracellular space] → L-Arginine [cytosol] + H+ [cytosol]
   Genes: WP_013386897.1 or WP_013386922.1

6. ARGtiDF
   L-Arginine [extracellular space] ⇌ L-Arginine [cytosol]
   Genes: WP_013389015.1

7. Butyrate transport via proton symport, reversible
   Butyrate (n-C4:0) [extracellular space] + H+ [extracellular space] ⇌ Butyrate (n-C4:0) [cytosol] + H+ [cytosol]
   Genes: WP_013388543.1

8. Benzoate transport (diffusion)
   Benzoate [extracellular space] ⇌ Benzoate [cytosol]
   Genes: none (spontaneous)

9. Lysine/Cadaverine antiporter
   1,5-Diaminopentane [cytosol] + H+ [extracellular space] + L-Lysine [extracellular space] → H+ [cytosol] + L-Lysine [cytosol] + 1,5-Diaminopentane [extracellular space]

10. LYStiDF
   L-Lysine [extracellular space] ⇌ L-Lysine [cytosol]
   Genes: WP_013389015.1

11. Citrate transport via sodium symport
   Citrate [extracellular space] + Sodium [extracellular space] → Citrate [cytosol] + Sodium [cytosol]
   Genes: WP_013388529.1

12. CO2 transporter via diffusion
   CO2 [extracellular space] ⇌ CO2 [cytosol]
   Genes: none (spontaneous)

13. D lactate transport via proton symport
   H+ [extracellular space] + D-Lactate [extracellular space] ⇌ H+ [cytosol] + D-Lactate [cytosol]
   Genes: WP_041921146.1

14. Deoxyribose transport via ABC system
   ATP [cytosol] + H2O [cytosol] + Deoxyribose [extracellular space] → ADP [cytosol] + H+ [cytosol] + Phosphate [cytosol] + Deoxyribose [cytosol]

15. Ethanolamine transport via diffusion  extracellular
   Ethanolamine [extracellular space] ⇌ Ethanolamine [cytosol]

16. Formate transport via diffusion
   Formate [extracellular space] ⇌ Formate [cytosol]
   Genes: WP_013388601.1

17. Glyceraldehyde facilitated diffusion
   D-Glyceraldehyde [extracellular space] ⇌ D-Glyceraldehyde [cytosol]
   Genes: WP_013388780.1

18. Glycolate transport via proton symport, reversible
   Glycolate [extracellular space] + H+ [extracellular space] ⇌ Glycolate [cytosol] + H+ [cytosol]
   Genes: WP_041921146.1

19. Glycerol transport via channel
   Glycerol [cytosol] ⇌ Glycerol [extracellular space]
   Genes: WP_013388780.1

20. Guanine reversible transport via proton symport
   Guanine [extracellular space] + H+ [extracellular space] → Guanine [cytosol] + H+ [cytosol]
   Genes: WP_013389061.1

21. H2O transport via diffusion
   H2O [extracellular space] ⇌ H2O [cytosol]
   Genes: none (spontaneous)

22. H2St
   Hydrogen sulfide [extracellular space] ⇌ Hydrogen sulfide [cytosol]
   Genes: none (spontaneous)

23. Hypoxanthine reversible transport via proton symport
   H+ [extracellular space] + Hypoxanthine [extracellular space] → H+ [cytosol] + Hypoxanthine [cytosol]
   Genes: WP_013389061.1

24. Potassium reversible transport  via proton symport
   H+ [extracellular space] + Potassium [extracellular space] → H+ [cytosol] + Potassium [cytosol]
   Genes: WP_013387062.1 or WP_083789078.1

25. L lactate reversible transport via proton symport
   H+ [extracellular space] + L-Lactate [extracellular space] ⇌ H+ [cytosol] + L-Lactate [cytosol]
   Genes: WP_041921146.1

26. Sodium proton antiporter  HNA is 11
   Sodium [cytosol] + H+ [extracellular space] → H+ [cytosol] + Sodium [extracellular space]
   Genes: WP_013387639.1 or WP_013388024.1 or WP_013388122.1

27. Ammonia reversible transport
   Ammonium [extracellular space] ⇌ Ammonium [cytosol]
   Genes: WP_013387365.1 (can also be spontaneous)

28. O2 transport  diffusion
   O2 [extracellular space] ⇌ O2 [cytosol]
   Genes: none (spontaneous)

29. Pantothenate sodium symporter
   Sodium [extracellular space] + (R)-Pantothenate [extracellular space] ⇌ Sodium [cytosol] + (R)-Pantothenate [cytosol]
   Genes: WP_083789128.1

30. L proline reversible transport via proton symport
   H+ [extracellular space] + L-Proline [extracellular space] ⇌ H+ [cytosol] + L-Proline [cytosol]
   Genes: WP_013386714.1 or WP_013388022.1

31. Na+/Proline-L symporter
   Sodium [extracellular space] + L-Proline [extracellular space] → Sodium [cytosol] + L-Proline [cytosol]
   Genes: WP_013386714.1 or WP_013388994.1

32. L-serine via sodium symport
   Sodium [extracellular space] + L-Serine [extracellular space] → Sodium [cytosol] + L-Serine [cytosol]
   Genes: WP_013388041.1

33. Spermidine transport out via proton antiport
   Spermidine [cytosol] + H+ [extracellular space] → H+ [cytosol] + Spermidine [extracellular space]

34. L-threonine  via sodium symport
   Sodium [extracellular space] + L-Threonine [extracellular space] → Sodium [cytosol] + L-Threonine [cytosol]
   Genes: WP_013388041.1

35. Uracil transport via facilated diffusion
   Uracil [extracellular space] ⇌ Uracil [cytosol]
   Genes: WP_013387787.1

36. Urea transport via facilitate diffusion
   Urea [extracellular space] ⇌ Urea [cytosol]
   Genes: WP_013388780.1

37. Alpha ketoglutaratemalate transporter
   2-Oxoglutarate [cytosol] + L-Malate [extracellular space] ⇌ L-Malate [cytosol] + 2-Oxoglutarate [extracellular space]
   Genes: WP_013386524.1

38. 2 oxoglutarate reversible transport via symport
   2-Oxoglutarate [extracellular space] + H+ [extracellular space] ⇌ 2-Oxoglutarate [cytosol] + H+ [cytosol]
   Genes: WP_013389247.1

39. Citrate transport via succinate antiport
   Succinate [cytosol] + Citrate [extracellular space] → Citrate [cytosol] + Succinate [extracellular space]
   Genes: WP_013389247.1

40. Succinate transport via proton symport
   H+ [extracellular space] + Succinate [extracellular space] ⇌ H+ [cytosol] + Succinate [cytosol]
   Genes: WP_013387426.1 or WP_013389247.1

41. Ornithine transport via diffusion
   Ornithine [extracellular space] ⇌ Ornithine [cytosol]
   Genes: WP_013389015.1

42. Putrescine/ornithine antiporter
   Ornithine [cytosol] + Putrescine [extracellular space] ⇌ Putrescine [cytosol] + Ornithine [extracellular space]
   Genes: WP_013387166.1